Threonine and Lysine Metabolism in Paenibacillus fonticola DSM 21315
Subsystem of EMBL GEMs Paenibacillus fonticola DSM 21315, a genome-scale metabolic model of Paenibacillus fonticola DSM 21315. It holds 13 reactions and 13 genes.
The model file names no subsystems; reactions are grouped by the subsystem or pathway that their identifiers have in BiGG, VMH, KEGG or MetaCyc, so a group may be only a fragment of its pathway.

1. Aspartate kinase, EC 2.7.2.4
   L-Aspartate + ATP <-> 4-Phospho-L-aspartate + ADP  (cytosol)
   Genes: WP_019638018.1 or WP_019639150.1

2. Aspartate-semialdehyde dehydrogenase, EC 1.2.1.11
   L-Aspartate 4-semialdehyde + NADP+ + Phosphate <-> 4-Phospho-L-aspartate + H+ + NADPH  (cytosol)
   Genes: WP_019638019.1

3. Homoserine dehydrogenase (NADPH), EC 1.1.1.3
   L-Homoserine + NADP+ <-> L-Aspartate 4-semialdehyde + H+ + NADPH  (cytosol)
   Genes: WP_019638298.1

4. Dihydrodipicolinate synthase
   L-Aspartate 4-semialdehyde + Pyruvate -> 2,3-Dihydrodipicolinate + H+ + 2 H2O  (cytosol)
   Genes: WP_019638017.1

5. Dihydrodipicolinate reductase (NADPH), EC 1.3.1.26
   2,3-Dihydrodipicolinate + H+ + NADPH -> NADP+ + 2,3,4,5-Tetrahydrodipicolinate  (cytosol)
   Genes: WP_026342498.1

6. Tetrahydrodipicolinate succinylase, EC 2.3.1.117
   H2O + Succinyl-CoA + 2,3,4,5-Tetrahydrodipicolinate -> CoA + N-Succinyl-2-L-amino-6-oxoheptanedioate  (cytosol)
   Genes: WP_084662916.1

7. Succinyldiaminopimelate transaminase, EC 2.6.1.17
   2-Oxoglutarate + N-Succinyl-LL-2,6-diaminoheptanedioate <-> L-Glutamate + N-Succinyl-2-L-amino-6-oxoheptanedioate  (cytosol)
   Genes: WP_019640718.1

8. Homoserine kinase, EC 2.7.1.39
   ATP + L-Homoserine -> ADP + H+ + O-Phospho-L-homoserine  (cytosol)
   Genes: WP_019638300.1

9. Threonine synthase, EC 4.2.3.1
   H2O + O-Phospho-L-homoserine -> Phosphate + L-Threonine  (cytosol)
   Genes: WP_019637936.1 or WP_019638299.1

10. Succinyl-diaminopimelate desuccinylase, EC 3.5.1.18
   H2O + N-Succinyl-LL-2,6-diaminoheptanedioate -> LL-2,6-Diaminoheptanedioate + Succinate  (cytosol)

11. Diaminopimelate epimerase, EC 5.1.1.7
   LL-2,6-Diaminoheptanedioate <-> Meso-2,6-Diaminoheptanedioate  (cytosol)

12. Diaminopimelate decarboxylase, EC 4.1.1.20
   Meso-2,6-Diaminoheptanedioate + H+ -> CO2 + L-Lysine  (cytosol)
   Genes: WP_019639016.1

13. Lysine decarboxylase, EC 4.1.1.18
   H+ + L-Lysine -> 1,5-Diaminopentane + CO2  (cytosol)
   Genes: WP_019640049.1

Genes: WP_019638019.1, WP_019638018.1, WP_019639150.1, WP_019639016.1, WP_026342498.1, WP_019638017.1, WP_019638298.1, WP_019638300.1, WP_019640049.1, WP_019640718.1, WP_084662916.1, WP_019637936.1, WP_019638299.1